Lipid metabolism > glycerolipid biosynthesis > phosphatidylethanolamine > extramitochondrial phosphatidylserine decarboxylation pathway
Salvia bowleyana, MapMan bin assignment (PLAZA 5.0)

Identifier: 5.2.4.2
Parent bin: Lipid metabolism > glycerolipid biosynthesis > phosphatidylethanolamine
Child terms with annotated genes: Lipid metabolism > glycerolipid biosynthesis > phosphatidylethanolamine > extramitochondrial phosphatidylserine decarboxylation pathway > phosphatidylserine decarboxylase (3)

Lipid metabolism > glycerolipid biosynthesis > phosphatidylethanolamine > extramitochondrial phosphatidylserine decarboxylation pathway > phosphatidylserine decarboxylase (3):
- SalBow5G0451
- SalBow5G2235
- SalBow5G2754
